Urate degradation in Haloechinothrix aidingensis

Class: Purine metabolism. Proteins placed by automatic annotation (unreviewed entries).

Sub-pathway: (S)-allantoin from urate
Step 1 of 3: factor independent urate hydroxylase (EC 1.7.3.3). Genes: pucL (H0B56_04685, A0A838A8S1), pucL (H0B56_16280, A0A838AD89)
  urate + O2 + H2O = 5-hydroxyisourate + H2O2 [RHEA:21368]
